A KEGG organism pathway
Organism: Aquiluna borgnonia (Prokaryotes > Bacteria > Actinomycetota > Aquiluna)
Projected from a reference pathway through KEGG orthologs, so not all of it need apply to this organism.

## Reactions
* OPC8-CoA => trans-2-Enoyl-OPC8-CoA. OPC8-CoA + FAD <=> trans-2-Enoyl-OPC8-CoA + FADH2 (R07888, EC 1.3.3.6). Catalysed by acyl-CoA oxidase: HRU87_00130.
* 3-Oxo-OPC8-CoA => OPC6-CoA. OPC6-CoA + Acetyl-CoA <=> CoA + 3-Oxo-OPC8-CoA (R07891, EC 2.3.1.16). Catalysed by acetyl-CoA acyltransferase: HRU87_00135.
* OPC6-CoA => trans-2-Enoyl-OPC6-CoA. OPC6-CoA + FAD <=> trans-2-Enoyl-OPC6-CoA + FADH2 (R07892, EC 1.3.3.6). Catalysed by acyl-CoA oxidase: HRU87_00130.
* 3-Oxo-OPC6-CoA => OPC4-CoA. OPC4-CoA + Acetyl-CoA <=> CoA + 3-Oxo-OPC6-CoA (R07895, EC 2.3.1.16). Catalysed by acetyl-CoA acyltransferase: HRU87_00135.
* OPC4-CoA => trans-2-Enoyl-OPC4-CoA. OPC4-CoA + FAD <=> trans-2-Enoyl-OPC4-CoA + FADH2 (R07896, EC 1.3.3.6). Catalysed by acyl-CoA oxidase: HRU87_00130.
* 3-Oxo-OPC4-CoA => (+)-7-Isojasmonic acid CoA. (+)-7-Isojasmonic acid CoA + Acetyl-CoA <=> CoA + 3-Oxo-OPC4-CoA (R07899, EC 2.3.1.16). Catalysed by acetyl-CoA acyltransferase: HRU87_00135.

This pathway is alpha-Linolenic acid metabolism - Aquiluna borgnonia.
KEGG pathway aqg00592
Class: Metabolism > Lipid metabolism
